Phospholipase D signaling pathway - Eulemur rufifrons (Bennett's brown lemur)
KEGG pathway eruf04072
Organism: Eulemur rufifrons (Bennett's brown lemur) (Eukaryotes > Animals > Mammals > Primates)
The steps and any description are KEGG's general ones. This genome's genes are matched to them by orthology.
Only part of this genome's gene assignments is listed here.
Class: Environmental Information Processing > Signal transduction

Interactions and regulation (reference wiring, genes placed by orthology):
* EGF activates EGFR group (EGFR, PDGFRA, PDGFRB, KIT, INSR).
* EGFR group activates GRB2, SHC1 group (SHC1, SHC2, SHC3, SHC4), GAB1/GAB2, PTPN11 and PIK3CA group (PIK3CA, PIK3CB, PIK3CD, PIK3R2, PIK3R1, 138390622 [PIK3R1_2_3]).
* SHC1 group activates SOS2/SOS1.
* SOS2/SOS1 activates HRAS group (HRAS, KRAS, NRAS, MRAS, RRAS, RRAS2).
* HRAS group activates RALGDS.
* RALGDS activates RALA/RALB.
* RALA/RALB activates PLD1/PLD2.
* PLD1/PLD2 activates Phosphatidate.
* Phosphatidate activates MTOR, SPHK2/SPHK1, RAF1 and PIP5K1B/PIP5K1C/PIP5K1A.
* RAF1 activates MAP2K1/MAP2K2 by phosphorylation.
* MAP2K1/MAP2K2 activates MAPK3/MAPK1 by phosphorylation.
* SPHK2/SPHK1 activates Sphingosine 1-phosphate.
* PIP5K1B/PIP5K1C/PIP5K1A activates 1-Phosphatidyl-D-myo-inositol 4,5-bisphosphate.
* 1-Phosphatidyl-D-myo-inositol 4,5-bisphosphate activates PLD1/PLD2.
* GRB2 activates SOS2/SOS1.
* PTPN11 activates SOS2/SOS1.
* GAB1/GAB2 activates SOS2/SOS1.
* PIK3CA group activates Phosphatidylinositol-3,4,5-trisphosphate.
* Phosphatidylinositol-3,4,5-trisphosphate activates AKT2/AKT3/AKT1, ARF1/ARF6 and RHOA/138383971 [RHOA].
* AKT2/AKT3/AKT1 inhibits TSC1/TSC2 by phosphorylation.
* TSC1/TSC2 inhibits RHEB.
* RHEB activates MTOR.
* RHOA/138383971 [RHOA] activates PLD1/PLD2.
* ARF1/ARF6 activates PLD1/PLD2.
* PDGFA group (PDGFA, PDGFB, PDGFD, PDGFC) activates EGFR group.
* KITLG activates EGFR group.
* INS activates EGFR group.
* PLCG1/PLCG2 activates D-myo-Inositol 1,4,5-trisphosphate and Diacylglycerol.
* Diacylglycerol activates PRKCA.
* PRKCA activates PLD1/PLD2.
* F2 activates AGTR1 group (AGTR1, F2R, GRM2, GRM3, GRM4, GRM5, GRM6, GRM7, GRM8, AVPR1A, AVPR1B, LPAR1, LPAR2, LPAR4, LPAR5, LPAR6, PTGFR, 138382690 [CXCR1]).
* AGTR1 group indirectly activates PLCB2 group (PLCB2, PLCB3, PLCB1, PLCB4).
* AGTR1 group activates GNA13.
* PLCB2 group activates Diacylglycerol.
* GNA13 activates PIK3CG/PIK3R6/PIK3R5.
* PIK3CG/PIK3R6/PIK3R5 activates Phosphatidylinositol-3,4,5-trisphosphate.
* Phosphatidylinositol-3,4,5-trisphosphate activates CYTH2 group (CYTH2, CYTH1, CYTH3, CYTH4).
* CYTH2 group activates ARF1.
* ARF1 activates PLD1/PLD2.
* AGT activates AGTR1 group.
* FCER1A/FCER1G activates FYN and SYK.
* FYN activates GAB2 by phosphorylation.
* GAB2 activates PIK3CA group.
* SYK activates GAB2 by phosphorylation.
* PTK2B activates RHOA/138383971 [RHOA].
* AVP activates AGTR1 group.
* Prostaglandin F2alpha activates AGTR1 group.
* 1-Acyl-sn-glycerol 3-phosphate activates AGTR1 group.
* L-Glutamate activates AGTR1 group.
* CXCL8 activates AGTR1 group.
* ADCY1 group (ADCY1, ADCY2, ADCY3, ADCY4, ADCY5, ADCY6, ADCY7, ADCY8, ADCY9) activates 3',5'-Cyclic AMP.
* 3',5'-Cyclic AMP activates RAPGEF3/RAPGEF4.
* RAPGEF3/RAPGEF4 activates RRAS/RRAS2.
* RRAS/RRAS2 activates PLD1/PLD2.

Genes:
* PIP5K1B (138387225): 1-phosphatidylinositol-4-phosphate 5-kinase [K00889; EC 2.7.1.68]
* PIP5K1C (138390783): 1-phosphatidylinositol-4-phosphate 5-kinase [K00889; EC 2.7.1.68]
* PIP5K1A (138390831): 1-phosphatidylinositol-4-phosphate 5-kinase [K00889; EC 2.7.1.68]
* DGKB (138376869): diacylglycerol kinase (ATP) [K00901; EC 2.7.1.107]
* DGKI (138377059): diacylglycerol kinase (ATP) [K00901; EC 2.7.1.107]
* DGKK (138378667): diacylglycerol kinase (ATP) [K00901; EC 2.7.1.107]
* DGKH (138382676): diacylglycerol kinase (ATP) [K00901; EC 2.7.1.107]
* DGKD (138383685): diacylglycerol kinase (ATP) [K00901; EC 2.7.1.107]
* DGKZ (138385255): diacylglycerol kinase (ATP) [K00901; EC 2.7.1.107]
* DGKG (138386420): diacylglycerol kinase (ATP) [K00901; EC 2.7.1.107]
* DGKE (138391448): diacylglycerol kinase (ATP) [K00901; EC 2.7.1.107]
* DGKA (138397586): diacylglycerol kinase (ATP) [K00901; EC 2.7.1.107]
* DGKQ (138401084): diacylglycerol kinase (ATP) [K00901; EC 2.7.1.107]
* PIK3CA (138386476): phosphatidylinositol-4,5-bisphosphate 3-kinase catalytic subunit alpha/beta/delta [K00922; EC 2.7.1.153]
* PIK3CB (138386643): phosphatidylinositol-4,5-bisphosphate 3-kinase catalytic subunit alpha/beta/delta [K00922; EC 2.7.1.153]
* PIK3CD (138390436): phosphatidylinositol-4,5-bisphosphate 3-kinase catalytic subunit alpha/beta/delta [K00922; EC 2.7.1.153]
* PLPP3 (138390659): phospholipid phosphatase [K01080; EC 3.1.3.4, 3.1.3.113, 3.1.3.114, 3.1.3.115]
* PLPP2 (138391563): phospholipid phosphatase [K01080; EC 3.1.3.4, 3.1.3.113, 3.1.3.114, 3.1.3.115]
* PLPP1 (138398302): phospholipid phosphatase [K01080; EC 3.1.3.4, 3.1.3.113, 3.1.3.114, 3.1.3.115]
* PLD1 (138386490): phospholipase D1/2 [K01115; EC 3.1.4.4]
* PLD2 (138392550): phospholipase D1/2 [K01115; EC 3.1.4.4]
* PLCG1 (138401153): phosphatidylinositol phospholipase C, gamma-1 [K01116; EC 3.1.4.11]
* F2 (138385261): coagulation factor II (thrombin) [K01313; EC 3.4.21.5]
* DNM1 (138388504): dynamin 1/3 [K01528; EC 3.6.5.5]
* DNM3 (138389761): dynamin 1/3 [K01528; EC 3.6.5.5]
* PIK3R2 (138388382): phosphoinositide-3-kinase regulatory subunit alpha/beta/delta [K02649]
* 138390622: phosphoinositide-3-kinase regulatory subunit alpha/beta/delta [K02649]
* PIK3R1 (138398271): phosphoinositide-3-kinase regulatory subunit alpha/beta/delta [K02649]
* PRKCA (138392202): classical protein kinase C alpha type [K02677; EC 2.7.11.13]
* HRAS (138384729): GTPase HRas [K02833]
* SOS2 (138394642): son of sevenless [K03099]
* SOS1 (138399764): son of sevenless [K03099]
* F2R (138397936): coagulation factor II (thrombin) receptor [K03914]
* AGTR1 (138386601): angiotensin II receptor type 1 [K04166]
* 138382690: C-X-C chemokine receptor type 1 [K04175]
* AVPR1A (138397306): arginine vasopressin receptor 1A [K04226]
* AVPR1B (138375802): arginine vasopressin receptor 1B [K04227]
* PTGFR (138389628): prostaglandin F receptor [K04262]
* LPAR6 (138382727): lysophosphatidic acid receptor 6 [K04273]
* LPAR4 (138378579): lysophosphatidic acid receptor 4 [K04275]
* LPAR1 (138387485): lysophosphatidic acid receptor 1 [K04289]
* LPAR2 (138399779): lysophosphatidic acid receptor 2 [K04291]
* RAPGEF4 (138385121): Rap guanine nucleotide exchange factor 4 [K04351]
* EGF (138375527): epidermal growth factor [K04357]
* PDGFA (138394180): platelet-derived growth factor subunit A [K04359]
* EGFR (138377172): epidermal growth factor receptor [K04361; EC 2.7.10.1]
* PDGFRA (138375048): platelet-derived growth factor receptor alpha [K04363; EC 2.7.10.1]
* GRB2 (138392224): growth factor receptor-bound protein 2 [K04364]
* RAF1 (138392974): RAF proto-oncogene serine/threonine-protein kinase [K04366; EC 2.7.11.1]
* MAP2K1 (138392142): mitogen-activated protein kinase kinase 1 [K04368; EC 2.7.12.2]
* MAP2K2 (138390757): mitogen-activated protein kinase kinase 2 [K04369; EC 2.7.12.2]
* MAPK3 (138394041): mitogen-activated protein kinase 1/3 [K04371; EC 2.7.11.24]
* MAPK1 (138401920): mitogen-activated protein kinase 1/3 [K04371; EC 2.7.11.24]
* AKT2 (138374757): RAC serine/threonine-protein kinase [K04456; EC 2.7.11.1]
* AKT3 (138393399): RAC serine/threonine-protein kinase [K04456; EC 2.7.11.1]
* AKT1 (138396936): RAC serine/threonine-protein kinase [K04456; EC 2.7.11.1]
* 138383971: Ras homolog gene family, member A [K04513]
* RHOA (138388160): Ras homolog gene family, member A [K04513]
* INS (138385441): insulin [K04526]
* INSR (138390475): insulin receptor [K04527; EC 2.7.10.1]
* GRM5 (138383938): metabotropic glutamate receptor 5 [K04604]
* GRM2 (138386913): metabotropic glutamate receptor 2 [K04605]
* GRM3 (138377260): metabotropic glutamate receptor 3 [K04606]
* GRM4 (138395873): metabotropic glutamate receptor 4 [K04607]
* GRM6 (138383420): metabotropic glutamate receptor 6 [K04608]
* GRM7 (138387015): metabotropic glutamate receptor 7 [K04609]
* GRM8 (138376840): metabotropic glutamate receptor 8 [K04610]
* GNA13 (138392204): guanine nucleotide-binding protein subunit alpha-13 [K04639]
* SPHK2 (138375046): sphingosine kinase [K04718; EC 2.7.1.91]
* SPHK1 (138392411): sphingosine kinase [K04718; EC 2.7.1.91]
* PDGFRB (138392964): platelet-derived growth factor receptor beta [K05089; EC 2.7.10.1]
* KIT (138374386): proto-oncogene tyrosine-protein kinase Kit [K05091; EC 2.7.10.1]
* AVP (138400880): arginine vasopressin [K05242]
* PDGFD (138383874): platelet derived growth factor C/D [K05450]
* PDGFC (138398621): platelet derived growth factor C/D [K05450]
* KITLG (138396806): KIT ligand [K05461]
* FYN (138395083): tyrosine-protein kinase Fyn [K05703; EC 2.7.10.2]
* SYK (138387099): spleen tyrosine kinase [K05855; EC 2.7.10.2]
* PLCB2 (138376942): phosphatidylinositol phospholipase C, beta [K05858; EC 3.1.4.11]
* PLCB3 (138385371): phosphatidylinositol phospholipase C, beta [K05858; EC 3.1.4.11]
* PLCB1 (138400531): phosphatidylinositol phospholipase C, beta [K05858; EC 3.1.4.11]
* PLCB4 (138400764): phosphatidylinositol phospholipase C, beta [K05858; EC 3.1.4.11]
* PLCG2 (138402189): phosphatidylinositol phospholipase C, gamma-2 [K05859; EC 3.1.4.11]
* PTK2B (138393596): focal adhesion kinase 2 [K05871; EC 2.7.10.2]
* SHC1 (138390807): SHC-transforming protein 1 [K06279]
* MTOR (138390449): serine/threonine-protein kinase mTOR [K07203; EC 2.7.11.1]
* TSC1 (138388540): tuberous sclerosis 1 [K07206]
* TSC2 (138394746): tuberous sclerosis 2 [K07207]
* RHEB (138376899): Ras homolog enriched in brain [K07208]
* PTPN11 (138401445): tyrosine-protein phosphatase non-receptor type 11 [K07293; EC 3.1.3.48]
* KRAS (138397627): GTPase KRas [K07827]
* NRAS (138390105): GTPase NRas [K07828]
* RRAS (138374539): Ras-related protein R-Ras [K07829]
* RRAS2 (138384249): Ras-related protein R-Ras2 [K07830]
* MRAS (138388043): Ras-related protein M-Ras [K07831]
* RALA (138377063): Ras-related protein Ral-A [K07834]
* RALB (138386905): Ras-related protein Ral-B [K07835]
* ARF1 (138383002): ADP-ribosylation factor 1/2 [K07937]
* ARF6 (138394635): ADP-ribosylation factor 6 [K07941]
* FCER1G (138389825): high affinity immunoglobulin epsilon receptor subunit gamma [K07983]
* RAPGEF3 (138396586): Rap guanine nucleotide exchange factor 3 [K08014]
* ADCY1 (138377443): adenylate cyclase 1 [K08041; EC 4.6.1.1]
* ADCY2 (138397966): adenylate cyclase 2 [K08042; EC 4.6.1.1]
* ADCY3 (138400210): adenylate cyclase 3 [K08043; EC 4.6.1.1]
* ADCY4 (138394354): adenylate cyclase 4 [K08044; EC 4.6.1.1]
* ADCY5 (138387925): adenylate cyclase 5 [K08045; EC 4.6.1.1]
* ADCY6 (138397209): adenylate cyclase 6 [K08046; EC 4.6.1.1]
* ADCY7 (138373719): adenylate cyclase 7 [K08047; EC 4.6.1.1]
* ADCY8 (138381628): adenylate cyclase 8 [K08048; EC 4.6.1.1]
* ADCY9 (138394715): adenylate cyclase 9 [K08049; EC 4.6.1.1]
* FCER1A (138389864): high affinity immunoglobulin epsilon receptor subunit alpha [K08089]
* GAB2 (138383967): GRB2-associated-binding protein 2 [K08091]
* LPAR5 (138397451): lysophosphatidic acid receptor 5 [K08390]
* RALGDS (138388542): ral guanine nucleotide dissociation stimulator [K08732]
* GAB1 (138398676): GRB2-associated-binding protein 1 [K09593]
* AGT (138393421): angiotensinogen [K09821]
* CXCL8 (138374696): interleukin 8 [K10030]
* AGPAT2 (138387668): lysophosphatidate acyltransferase [K13509; EC 2.3.1.51]
* AGPAT1 (138395637): lysophosphatidate acyltransferase [K13509; EC 2.3.1.51]
* AGPAT3 (138387801): lysophosphatidic acid acyltransferase / lysophosphatidylinositol acyltransferase [K13523; EC 2.3.1.51, 2.3.1.-]
* AGPAT4 (138395509): lysophosphatidic acid acyltransferase / lysophosphatidylinositol acyltransferase [K13523; EC 2.3.1.51, 2.3.1.-]
* PLA2G4A (138375633): cytosolic phospholipase A2 [K16342; EC 3.1.1.4]
* PLA2G4D (138376663): cytosolic phospholipase A2 [K16342; EC 3.1.1.4]
* PLA2G4E (138393297): cytosolic phospholipase A2 [K16342; EC 3.1.1.4]
* PLA2G4B (138393323): cytosolic phospholipase A2 [K16342; EC 3.1.1.4]
* PLA2G4F (138398001): cytosolic phospholipase A2 [K16342; EC 3.1.1.4]
* PDGFB (138396609): platelet-derived growth factor subunit B [K17386]
* SHC2 (138374123): SHC-transforming protein 2 [K17447]
* SHC3 (138387115): SHC-transforming protein 3 [K17448]
* SHC4 (138376166): SHC-transforming protein 4 [K17449]
* CYTH2 (138375070): cytohesin [K18441]
* CYTH1 (138391783): cytohesin [K18441]
* CYTH3 (138394524): cytohesin [K18441]
* CYTH4 (138396367): cytohesin [K18441]
* AGPAT5 (138393689): lysophosphatidiate acyltransferase [K19007; EC 2.3.1.51]
* PIK3CG (138377208): phosphatidylinositol-4,5-bisphosphate 3-kinase catalytic subunit gamma [K21289; EC 2.7.1.153]
* PIK3R6 (138392533): phosphoinositide-3-kinase regulatory subunit 5/6 [K21290]
* PIK3R5 (138392534): phosphoinositide-3-kinase regulatory subunit 5/6 [K21290]
* DNM2 (138389757): dynamin 2 [K23484; EC 3.6.5.5]
